Gut microbiome atlas model msp_0281: Fatty acid biosynthesis
Organism: Catenibacterium sp. CAG:290 (metagenomic species pangenome msp_0281)
43 reactions.
The model file names no subsystems; reactions are grouped by the subsystem or pathway that their identifiers have in BiGG, VMH, KEGG or MetaCyc, so a group may be only a fragment of its pathway.

1. Acetyl-CoA:carbon-dioxide ligase (ADP-forming) (rxn00533), EC 6.4.1.2
   ATP + Acetyl-CoA + H2CO3 ⇌ ADP + Phosphate + H+ + Malonyl-CoA  (cytosol)

2. malonyl-ACP:[acyl-carrier-protein] transferase (rxn05465), EC 2.3.1.0, 2.3.1.39, 2.3.1.85, 2.3.1.86
   Malonyl-CoA + ACP ⇌ CoA + Malonyl-acyl-carrierprotein-  (cytosol)

3. Octanoyl-[acyl-carrier protein]:malonyl-[acyl-carrier-protein] (rxn05343), EC 2.3.1.41, 2.3.1.85, 2.3.1.86, 2.3.1.179, 2.3.1.180
   H+ + Octanoyl-ACP + Malonyl-acyl-carrierprotein- → CO2 + 3-oxodecanoyl-acp + ACP  (cytosol)

4. (3R)-3-Hydroxydecanoyl-[acyl-carrier-protein]:NADP+ oxidoreductase (rxn05338), EC 1.1.1.100, 2.3.1.85, 2.3.1.86
   NADPH + H+ + 3-oxodecanoyl-acp → NADP + (R)-3-Hydroxydecanoyl-[acyl-carrier protein]  (cytosol)

5. (3R)-3-Hydroxybutanoyl-[acyl-carrier-protein] hydro-lyase (rxn05333), EC 2.3.1.85, 2.3.1.86, 4.2.1.58, 4.2.1.60, 4.2.1.61
   (R)-3-Hydroxydecanoyl-[acyl-carrier protein] ⇌ H2O + (2E)-Decenoyl-[acp]  (cytosol)

6. Decanoyl-[acyl-carrier protein]:malonyl-CoA (rxn05327), EC 1.3.1.9, 2.3.1.86
   NADH + H+ + (2E)-Decenoyl-[acp] → NAD + Decanoyl-ACP  (cytosol)

7. Decanoyl-[acyl-carrier protein]:malonyl-[acyl-carrier-protein] (rxn05348), EC 2.3.1.41, 2.3.1.85, 2.3.1.86, 2.3.1.179, 2.3.1.180
   H+ + Decanoyl-ACP + Malonyl-acyl-carrierprotein- → CO2 + 3-oxododecanoyl-acp + ACP  (cytosol)

8. (3R)-3-Hydroxydodecanoyl-[acyl-carrier-protein]:NADP+ oxidoreductase (rxn05340), EC 1.1.1.100, 2.3.1.85, 2.3.1.86
   NADPH + H+ + 3-oxododecanoyl-acp → NADP + D-3-Hydroxydodecanoyl-[acp]  (cytosol)

9. (3R)-3-Hydroxybutanoyl-[acyl-carrier-protein] hydro-lyase (rxn05331), EC 2.3.1.85, 2.3.1.86, 4.2.1.58, 4.2.1.60, 4.2.1.61
   D-3-Hydroxydodecanoyl-[acp] ⇌ H2O + (2E)-Dodecenoyl-[acp]  (cytosol)

10. Dodecanoyl-[acyl-carrier protein]:malonyl-CoA (rxn05324), EC 1.3.1.9, 2.3.1.86
   NADH + H+ + (2E)-Dodecenoyl-[acp] → NAD + Dodecanoyl-ACP  (cytosol)

11. dodecanoyl-[acyl-carrier-protein]:malonyl-[acyl-carrier-protein] (rxn05345), EC 2.3.1.41, 2.3.1.85, 2.3.1.86, 2.3.1.179, 2.3.1.180
   H+ + Dodecanoyl-ACP + Malonyl-acyl-carrierprotein- → CO2 + 3-oxotetradecanoyl-acp + ACP  (cytosol)

12. (3R)-3-Hydroxytetradecanoyl-[acyl-carrier-protein]:NADP+ (rxn05342), EC 1.1.1.100, 2.3.1.85, 2.3.1.86
   NADPH + H+ + 3-oxotetradecanoyl-acp → NADP + HMA  (cytosol)

13. (3R)-3-Hydroxypalmitoyl-[acyl-carrier-protein] hydro-lyase (rxn05335), EC 2.3.1.85, 2.3.1.86, 4.2.1.61
   HMA ⇌ H2O + (2E)-Tetradecenoyl-[acp]  (cytosol)

14. Tetradecanoyl-[acyl-carrier protein]:malonyl-CoA (rxn05323), EC 1.3.1.9, 2.3.1.86
   NADH + H+ + (2E)-Tetradecenoyl-[acp] → NAD + Myristoyl-ACP  (cytosol)

15. Tetradecanoyl-[acyl-carrier protein]:malonyl-[acyl-carrier-protein] (rxn05344), EC 2.3.1.41, 2.3.1.85, 2.3.1.86, 2.3.1.179, 2.3.1.180
   H+ + Myristoyl-ACP + Malonyl-acyl-carrierprotein- → CO2 + 3-oxohexadecanoyl-acp + ACP  (cytosol)

16. (3R)-3-Hydroxypalmitoyl-[acyl-carrier-protein]:NADP+ oxidoreductase (rxn05336), EC 1.1.1.100, 2.3.1.85, 2.3.1.86
   NADPH + H+ + 3-oxohexadecanoyl-acp → NADP + R-3-hydroxypalmitoyl-acyl-carrierprotein-  (cytosol)

17. (3R)-3-Hydroxypalmitoyl-[acyl-carrier-protein] hydro-lyase (rxn05332), EC 2.3.1.85, 2.3.1.86, 4.2.1.61
   R-3-hydroxypalmitoyl-acyl-carrierprotein- ⇌ H2O + (2E)-Hexadecenoyl-[acp]  (cytosol)

18. Hexadecanoyl-[acyl-carrier protein]:malonyl-CoA (rxn05328), EC 1.3.1.9, 2.3.1.86
   NADH + H+ + (2E)-Hexadecenoyl-[acp] → NAD + hexadecanoyl-acp  (cytosol)

19. Hexadecanoyl-[acyl-carrier protein:malonyl-CoA (rxn05354), EC 1.3.1.10, 2.3.1.85
   NADPH + H+ + (2E)-Hexadecenoyl-[acp] → NADP + hexadecanoyl-acp  (cytosol)

20. Tetradecanoyl-[acyl-carrier protein]:malonyl-CoA (rxn05351), EC 1.3.1.10, 2.3.1.85
   NADPH + H+ + (2E)-Tetradecenoyl-[acp] → NADP + Myristoyl-ACP  (cytosol)

21. Dodecanoyl-[acyl-carrier-protein] hydrolase (rxn06556), EC 3.1.2.21, 3.1.2.14
   H2O + Dodecanoyl-ACP → H+ + ddca + ACP  (cytosol)

22. Dodecanoyl-[acyl-carrier protein]: malonyl-CoA (rxn05355), EC 1.3.1.10, 2.3.1.85
   NADPH + H+ + (2E)-Dodecenoyl-[acp] → NADP + Dodecanoyl-ACP  (cytosol)

23. fatty-acyl-ACP hydrolase (rxn08433), EC 3.1.2.14, 3.1.2.-
   H2O + Decanoyl-ACP → H+ + Decanoate + ACP  (cytosol)

24. Decanoyl-[acyl-carrier protein]:malonyl-CoA (rxn05356), EC 1.3.1.10, 2.3.1.85
   NADPH + H+ + (2E)-Decenoyl-[acp] → NADP + Decanoyl-ACP  (cytosol)

25. butyryl-[acyl-carrier protein]:malonyl-[acyl-carrier-protein] (rxn05346), EC 2.3.1.41, 2.3.1.85, 2.3.1.86, 2.3.1.179, 2.3.1.180
   H+ + Butyryl-ACP + Malonyl-acyl-carrierprotein- → CO2 + 3-Oxohexanoyl-[acp] + ACP  (cytosol)

26. (3R)-3-Hydroxyhexanoyl-[acyl-carrier-protein]:NADP+ oxidoreductase (rxn05337), EC 1.1.1.100, 2.3.1.85, 2.3.1.86
   NADPH + H+ + 3-Oxohexanoyl-[acp] → NADP + D-3-Hydroxyhexanoyl-[acp]  (cytosol)

27. (3R)-3-Hydroxybutanoyl-[acyl-carrier-protein] hydro-lyase (rxn05330), EC 2.3.1.85, 2.3.1.86, 4.2.1.58
   D-3-Hydroxyhexanoyl-[acp] ⇌ H2O + (2E)-Hexenoyl-[acp]  (cytosol)

28. Hexanoyl-[acyl-carrier protein]:malonyl-CoA (rxn05326), EC 1.3.1.9, 2.3.1.86
   NADH + H+ + (2E)-Hexenoyl-[acp] → NAD + Hexanoyl-ACP  (cytosol)

29. hexanoyl-[acyl-carrier protein]:malonyl-[acyl-carrier-protein] (rxn05350), EC 2.3.1.41, 2.3.1.85, 2.3.1.86, 2.3.1.179, 2.3.1.180
   H+ + Hexanoyl-ACP + Malonyl-acyl-carrierprotein- → CO2 + 3-oxooctanoyl-acp + ACP  (cytosol)

30. (3R)-3-Hydroxyoctanoyl-[acyl-carrier-protein]:NADP+ oxidoreductase (rxn05341), EC 1.1.1.100, 2.3.1.85, 2.3.1.86
   NADPH + H+ + 3-oxooctanoyl-acp → NADP + (R)-3-Hydroxyoctanoyl-[acyl-carrier protein]  (cytosol)

31. (3R)-3-Hydroxybutanoyl-[acyl-carrier-protein] hydro-lyase (rxn05334), EC 2.3.1.85, 2.3.1.86, 4.2.1.58, 4.2.1.59, 4.2.1.61
   (R)-3-Hydroxyoctanoyl-[acyl-carrier protein] ⇌ H2O + (2E)-Octenoyl-[acp]  (cytosol)

32. Octanoyl-[acyl-carrier protein]:malonyl-CoA (rxn05325), EC 1.3.1.9, 2.3.1.86
   NADH + H+ + (2E)-Octenoyl-[acp] → NAD + Octanoyl-ACP  (cytosol)

33. fatty-acyl-ACP hydrolase (rxn08438), EC 3.1.2.14, 3.1.2.-
   H2O + Octanoyl-ACP → H+ + octanoate + ACP  (cytosol)

34. Octanoyl-[acyl-carrier protein]:malonyl-CoA (rxn05352), EC 1.3.1.10, 2.3.1.85
   NADPH + H+ + (2E)-Octenoyl-[acp] → NADP + Octanoyl-ACP  (cytosol)

35. Hexanoyl-[acyl-carrier protein]:oxoacyl- and enoyl-reducing and (rxn05357), EC 1.3.1.10, 2.3.1.85
   NADPH + H+ + (2E)-Hexenoyl-[acp] → NADP + Hexanoyl-ACP  (cytosol)

36. Acyl-[acyl-carrier-protein]:malonyl-[acyl-carrier-protein] (rxn05347), EC 2.3.1.41, 2.3.1.85, 2.3.1.86, 2.3.1.179, 2.3.1.180
   H+ + Malonyl-acyl-carrierprotein- + Acetyl-ACP → CO2 + Acetoacetyl-ACP + ACP  (cytosol)

37. (3R)-3-Hydroxybutanoyl-[acyl-carrier protein]:NADP+ oxidoreductase (rxn05339), EC 1.1.1.100, 2.3.1.85, 2.3.1.86
   NADP + (R)-3-Hydroxybutanoyl-[acyl-carrier protein] ⇌ NADPH + H+ + Acetoacetyl-ACP  (cytosol)

38. (3R)-3-Hydroxybutanoyl-[acyl-carrier-protein] hydro-lyase (rxn05329), EC 4.2.1.58
   (R)-3-Hydroxybutanoyl-[acyl-carrier protein] ⇌ H2O + But-2-enoyl-[acyl-carrier protein]  (cytosol)

39. Butyryl-[acyl-carrier protein]:malonyl-CoA (rxn05322), EC 1.3.1.9, 2.3.1.86
   NADH + H+ + But-2-enoyl-[acyl-carrier protein] → NAD + Butyryl-ACP  (cytosol)

40. Butyryl-[acyl-carrier protein]:malonyl-CoA (rxn05353), EC 1.3.1.10
   NADPH + H+ + But-2-enoyl-[acyl-carrier protein] → NADP + Butyryl-ACP  (cytosol)

41. 3oxoacyl-acp reductase (c18:0) (rxn07577), EC 1.1.1.100
   NADPH + H+ + 3-Oxostearoyl-[acp] → NADP + 3-Hydroxystearoyl-[acp]  (cytosol)

42. 3hydroxyacyl-acp dehydratase (c18:0) (rxn07578), EC 4.2.1.-
   H2O + (2E)-Octadecenoyl-[acp] → 3-Hydroxystearoyl-[acp]  (cytosol)

43. rxn07579, EC 1.3.1.-
   NADH + H+ + (2E)-Octadecenoyl-[acp] → NAD + Stearoyl-[acyl-carrier protein]  (cytosol)